# DNA damage response > nucleotide excision repair (NER) > multi-functional TFIIh complex > core module > subunit TFB4

Organism: Phyllostachys edulis
Source: MapMan bin assignment (PLAZA 5.0)

Genes assigned to this bin (2):
- PH02Gene10237
- PH02Gene14604

Identifier: 14.6.3.2.6
Parent bin: DNA damage response > nucleotide excision repair (NER) > multi-functional TFIIh complex > core module
